Glycerolipid metabolism in Haemonchus contortus
Subsystem of Haecon_GEMv07 (haecon-GEM), a genome-scale metabolic model of Haemonchus contortus. It holds 75 reactions and 25 genes.

- glyceraldehyde + H+ + NADPH <-> glycerol + NADP+ in the cytosol. glycerol:NADP+ oxidoreductase, encoded by V3C99_000626 or V3C99_015227. PMID 11716357, 6753936, 6815419, 8916913, 9693960.
- glyceraldehyde + H2O + NAD+ -> glycerate + 2 H+ + NADH in the cytosol. D-Glyceraldehyde:NAD+ oxidoreductase, encoded by V3C99_000187 or V3C99_001712 or V3C99_013685 or V3C99_013686 or V3C99_016653. PMID 12705826, 170276, 6189823, 6285247, 8155713.
- glycerol + NADP+ -> glyceraldehyde + H+ + NADPH in the mitochondria. glycerol:NADP+ oxidoreductase, encoded by V3C99_000626 or V3C99_015227. PMID 11716357, 6753936, 6815419, 8916913, 9693960.
- glyceraldehyde + H2O + NAD+ -> glycerate + 2 H+ + NADH in the mitochondria. D-Glyceraldehyde:NAD+ oxidoreductase, encoded by V3C99_000187 or V3C99_001712 or V3C99_013685 or V3C99_013686 or V3C99_016653. PMID 12705826, 170276, 6189823, 6285247, 8155713.
- H2O + PC-LD pool -> 2-lysolecithin pool + H+ + fatty acid pool in the endoplasmic reticulum. phosphatidylcholine 2-acylhydrolase, encoded by V3C99_002843 or V3C99_013268 or V3C99_013269 or V3C99_017598 or V3C99_018498. PMID 11275266, 14744027, 7356635.
- lauroyl-CoA + sn-glycerol-3-phosphate -> 1-acylglycerol-3P-laur + CoA in the cytosol. MAR00486, encoded by V3C99_015203 or V3C99_017416. PMID 12573444, 17170135, 17389595.
- sn-glycerol-3-phosphate + tridecanoyl-CoA -> 1-acylglycerol-3P-tridec + CoA in the cytosol. MAR00487, encoded by V3C99_015203 or V3C99_017416. PMID 12573444, 17170135, 17389595.
- myristoyl-CoA + sn-glycerol-3-phosphate -> 1-acylglycerol-3P-myrist + CoA in the cytosol. MAR00488, encoded by V3C99_015203 or V3C99_017416. PMID 12573444, 17170135, 17389595.
- (9E)-tetradecenoyl-CoA + sn-glycerol-3-phosphate -> 1-acylglycerol-3P-9-tetrade + CoA in the cytosol. MAR00489, encoded by V3C99_015203 or V3C99_017416. PMID 12573444, 17170135, 17389595.
- (7Z)-tetradecenoyl-CoA + sn-glycerol-3-phosphate -> 1-acylglycerol-3P-7-tetrade + CoA in the cytosol. MAR00490, encoded by V3C99_015203 or V3C99_017416. PMID 12573444, 17170135, 17389595.
- 5-tetradecenoyl-CoA + sn-glycerol-3-phosphate -> 1-acylglycerol-3P-5-tetrade + CoA in the cytosol. MAR00491, encoded by V3C99_015203 or V3C99_017416. PMID 12573444, 17170135, 17389595.
- pentadecanoyl-CoA + sn-glycerol-3-phosphate -> 1-acylglycerol-3P-pentade + CoA in the cytosol. MAR00492, encoded by V3C99_015203 or V3C99_017416. PMID 12573444, 17170135, 17389595.
- palmitoyl-CoA + sn-glycerol-3-phosphate -> 1-acylglycerol-3P-palm + CoA in the cytosol. MAR00493, encoded by V3C99_015203 or V3C99_017416. PMID 12573444, 17170135, 17389595.
- palmitoleoyl-CoA + sn-glycerol-3-phosphate -> 1-acylglycerol-3P-palmn + CoA in the cytosol. MAR00494, encoded by V3C99_015203 or V3C99_017416. PMID 12573444, 17170135, 17389595.
- 7-hexadecenoyl-CoA + sn-glycerol-3-phosphate -> 1-acylglycerol-3P-7-hexade + CoA in the cytosol. MAR00495, encoded by V3C99_015203 or V3C99_017416. PMID 12573444, 17170135, 17389595.
- heptadecanoyl-CoA + sn-glycerol-3-phosphate -> 1-acylglycerol-3P-heptade + CoA in the cytosol. MAR00496, encoded by V3C99_015203 or V3C99_017416. PMID 12573444, 17170135, 17389595.
- (10Z)-heptadecenoyl-CoA + sn-glycerol-3-phosphate -> 1-acylglycerol-3P-10-heptade + CoA in the cytosol. MAR00497, encoded by V3C99_015203 or V3C99_017416. PMID 12573444, 17170135, 17389595.
- 9-heptadecenoyl-CoA + sn-glycerol-3-phosphate -> 1-acylglycerol-3P-9-heptade + CoA in the cytosol. MAR00498, encoded by V3C99_015203 or V3C99_017416. PMID 12573444, 17170135, 17389595.
- sn-glycerol-3-phosphate + stearoyl-CoA -> 1-acylglycerol-3P-stea + CoA in the cytosol. MAR00499, encoded by V3C99_015203 or V3C99_017416. PMID 12573444, 17170135, 17389595.
- (13Z)-octadecenoyl-CoA + sn-glycerol-3-phosphate -> 1-acylglycerol-3P-13-octade + CoA in the cytosol. MAR00500, encoded by V3C99_015203 or V3C99_017416. PMID 12573444, 17170135, 17389595.
- cis-vaccenoyl-CoA + sn-glycerol-3-phosphate -> 1-acylglycerol-3P-cis-vac + CoA in the cytosol. MAR00501, encoded by V3C99_015203 or V3C99_017416. PMID 12573444, 17170135, 17389595.
- oleoyl-CoA + sn-glycerol-3-phosphate -> 1-acylglycerol-3P-ol + CoA in the cytosol. MAR00502, encoded by V3C99_015203 or V3C99_017416. PMID 12573444, 17170135, 17389595.
- (9E)-octadecenoyl-CoA + sn-glycerol-3-phosphate -> 1-acylglycerol-3P-9-octade + CoA in the cytosol. MAR00503, encoded by V3C99_015203 or V3C99_017416. PMID 12573444, 17170135, 17389595.
- (7Z)-octadecenoyl-CoA + sn-glycerol-3-phosphate -> 1-acylglycerol-3P-7-octade + CoA in the cytosol. MAR00504, encoded by V3C99_015203 or V3C99_017416. PMID 12573444, 17170135, 17389595.
- (6Z,9Z)-octadecadienoyl-CoA + sn-glycerol-3-phosphate -> 1-acylglycerol-3P-6,9-octa + CoA in the cytosol. MAR00505, encoded by V3C99_015203 or V3C99_017416. PMID 12573444, 17170135, 17389595.
- nonadecanoyl-CoA + sn-glycerol-3-phosphate -> 1-acylglycerol-3P-nanode + CoA in the cytosol. MAR00506, encoded by V3C99_015203 or V3C99_017416.
- eicosanoyl-CoA + sn-glycerol-3-phosphate -> 1-acylglycerol-3P-eico + CoA in the cytosol. MAR00507, encoded by V3C99_015203 or V3C99_017416. PMID 12573444, 17170135, 17389595.
- (13Z)-eicosenoyl-CoA + sn-glycerol-3-phosphate -> 1-acylglycerol-3P-13-eicose + CoA in the cytosol. MAR00508, encoded by V3C99_015203 or V3C99_017416. PMID 12573444, 17170135, 17389595.
- (11Z)-eicosenoyl-CoA + sn-glycerol-3-phosphate -> 1-acylglycerol-3P-11-eico + CoA in the cytosol. MAR00509, encoded by V3C99_015203 or V3C99_017416. PMID 12573444, 17170135, 17389595.
- 9-eicosenoyl-CoA + sn-glycerol-3-phosphate -> 1-acylglycerol-3P-9-eicose + CoA in the cytosol. MAR00510, encoded by V3C99_015203 or V3C99_017416. PMID 12573444, 17170135, 17389595.
- (8Z,11Z)-eicosadienoyl-CoA + sn-glycerol-3-phosphate -> 1-acylglycerol-3P-8,11-eico + CoA in the cytosol. MAR00511, encoded by V3C99_015203 or V3C99_017416. PMID 12573444, 17170135, 17389595.
- (5Z,8Z,11Z)-eicosatrienoyl-CoA + sn-glycerol-3-phosphate -> 1-acylglycerol-3P-5,8,11-eico + CoA in the cytosol. MAR00512, encoded by V3C99_015203 or V3C99_017416. PMID 12573444, 17170135, 17389595.
- heneicosanoyl-CoA + sn-glycerol-3-phosphate -> 1-acylglycerol-3P-heneico + CoA in the cytosol. MAR00513, encoded by V3C99_015203 or V3C99_017416.
- docosanoyl-CoA + sn-glycerol-3-phosphate -> 1-acylglycerol-3P-docosa + CoA in the cytosol. MAR00514, encoded by V3C99_015203 or V3C99_017416. PMID 12573444, 17170135, 17389595.
- (13Z)-docosenoyl-CoA + sn-glycerol-3-phosphate -> 1-acylglycerol-3P-13-docose + CoA in the cytosol. MAR00515, encoded by V3C99_015203 or V3C99_017416. PMID 12573444, 17170135, 17389595.
- (11Z)-docosenoyl-CoA + sn-glycerol-3-phosphate -> 1-acylglycerol-3P-11-docose + CoA in the cytosol. MAR00516, encoded by V3C99_015203 or V3C99_017416. PMID 12573444, 17170135, 17389595.
- sn-glycerol-3-phosphate + tricosanoyl-CoA -> 1-acylglycerol-3P-trico + CoA in the cytosol. MAR00517, encoded by V3C99_015203 or V3C99_017416. PMID 12573444, 17170135, 17389595.
- sn-glycerol-3-phosphate + tetracosanoyl-CoA -> 1-acylglycerol-3P-tetraco + CoA in the cytosol. MAR00518, encoded by V3C99_015203 or V3C99_017416. PMID 12573444, 17170135, 17389595.
- (15Z)-tetracosenoyl-CoA + sn-glycerol-3-phosphate -> 1-acylglycerol-3P-15-tetra + CoA in the cytosol. MAR00519, encoded by V3C99_015203 or V3C99_017416. PMID 12573444, 17170135, 17389595.
- hexacosanoyl-CoA + sn-glycerol-3-phosphate -> 1-acylglycerol-3P-hexacosa + CoA in the cytosol. MAR00520, encoded by V3C99_015203 or V3C99_017416. PMID 12573444, 17170135, 17389595.
- hexacosenoyl-CoA + sn-glycerol-3-phosphate -> 1-acylglycerol-3P-hexecose + CoA in the cytosol. MAR00521, encoded by V3C99_015203 or V3C99_017416. PMID 12573444, 17170135, 17389595.
- linolenoyl-CoA + sn-glycerol-3-phosphate -> 1-acylglycerol-3P-linolen + CoA in the cytosol. MAR00522, encoded by V3C99_015203 or V3C99_017416. PMID 12573444, 17170135, 17389595.
- (6Z,9Z,12Z,15Z)-octadecatetraenoyl-CoA + sn-glycerol-3-phosphate -> 1-acylglycerol-3P-6,9,12,15-octa + CoA in the cytosol. MAR00523, encoded by V3C99_015203 or V3C99_017416. PMID 12573444, 17170135, 17389595.
- (8Z,11Z,14Z,17Z)-eicosatetraenoyl-CoA + sn-glycerol-3-phosphate -> 1-acylglycerol-3P-8,11,14,17-eico + CoA in the cytosol. MAR00524, encoded by V3C99_015203 or V3C99_017416. PMID 12573444, 17170135, 17389595.
- (5Z,8Z,11Z,14Z,17Z)-eicosapentaenoyl-CoA + sn-glycerol-3-phosphate -> 1-acylglycerol-3P-5,8,11,14,17-eico + CoA in the cytosol. MAR00525, encoded by V3C99_015203 or V3C99_017416. PMID 12573444, 17170135, 17389595.
- (7Z,10Z,13Z,16Z,19Z)-docosapentaenoyl-CoA + sn-glycerol-3-phosphate -> 1-acylglycerol-3P-7,10,13,16,19-docosa + CoA in the cytosol. MAR00526, encoded by V3C99_015203 or V3C99_017416. PMID 12573444, 17170135, 17389595.
- (9Z,12Z,15Z,18Z,21Z)-tetracosapentaenoyl-CoA + sn-glycerol-3-phosphate -> 1-acylglycerol-3P-9,12,15,18,21-tetra + CoA in the cytosol. MAR00527, encoded by V3C99_015203 or V3C99_017416. PMID 12573444, 17170135, 17389595.
- (6Z,9Z,12Z,15Z,18Z,21Z)-tetracosahexaenoyl-CoA + sn-glycerol-3-phosphate -> 1-acylglycerol-3P-6,9,12,15,18,21-tetra + CoA in the cytosol. MAR00528, encoded by V3C99_015203 or V3C99_017416. PMID 12573444, 17170135, 17389595.
- (4Z,7Z,10Z,13Z,16Z,19Z)-docosahexaenoyl-CoA + sn-glycerol-3-phosphate -> 1-acylglycerol-3P-4,7,10,13,16,19-doco + CoA in the cytosol. MAR00529, encoded by V3C99_015203 or V3C99_017416. PMID 12573444, 17170135, 17389595.
- (11Z,14Z,17Z)-eicosatrienoyl-CoA + sn-glycerol-3-phosphate -> 1-acylglycerol-3P-11,14,17-eico + CoA in the cytosol. MAR00530, encoded by V3C99_015203 or V3C99_017416. PMID 12573444, 17170135, 17389595.
- 13,16,19-docosatrienoyl-CoA + sn-glycerol-3-phosphate -> 1-acylglycerol-3P-13,16,19-doco + CoA in the cytosol. MAR00531, encoded by V3C99_015203 or V3C99_017416. PMID 12573444, 17170135, 17389595.
- 10,13,16,19-docosatetraenoyl-CoA + sn-glycerol-3-phosphate -> 1-acylglycerol-3P-10,13,16,19-doco + CoA in the cytosol. MAR00532, encoded by V3C99_015203 or V3C99_017416. PMID 12573444, 17170135, 17389595.
- 12,15,18,21-tetracosatetraenoyl-CoA + sn-glycerol-3-phosphate -> 1-acylglycerol-3P-12,15,18,21-tetra + CoA in the cytosol. MAR00533, encoded by V3C99_015203 or V3C99_017416. PMID 12573444, 17170135, 17389595.
- linoleoyl-CoA + sn-glycerol-3-phosphate -> 1-acylglycerol-3P-lin + CoA in the cytosol. MAR00534, encoded by V3C99_015203 or V3C99_017416. PMID 12573444, 17170135, 17389595.
- gamma-linolenoyl-CoA + sn-glycerol-3-phosphate -> 1-acylglycerol-3P-gamma-lin + CoA in the cytosol. MAR00535, encoded by V3C99_015203 or V3C99_017416. PMID 12573444, 17170135, 17389595.
- dihomo-gamma-linolenoyl-CoA + sn-glycerol-3-phosphate -> 1-acylglycerol-3P-dihomo-gamma + CoA in the cytosol. MAR00536, encoded by V3C99_015203 or V3C99_017416. PMID 12573444, 17170135, 17389595.
- arachidonyl-CoA + sn-glycerol-3-phosphate -> 1-acylglycerol-3P-arach + CoA in the cytosol. MAR00537, encoded by V3C99_015203 or V3C99_017416. PMID 12573444, 17170135, 17389595.
- (7Z,10Z,13Z,16Z)-docosatetraenoyl-CoA + sn-glycerol-3-phosphate -> 1-acylglycerol-3P-7,10,13,16-docosa + CoA in the cytosol. MAR00538, encoded by V3C99_015203 or V3C99_017416. PMID 12573444, 17170135, 17389595.
- (9Z,12Z,15Z,18Z)-tetracosatetraenoyl-CoA + sn-glycerol-3-phosphate -> 1-acylglycerol-3P-9,12,15,18-tetraco + CoA in the cytosol. MAR00539, encoded by V3C99_015203 or V3C99_017416. PMID 12573444, 17170135, 17389595.
- (6Z,9Z,12Z,15Z,18Z)-tetracosapentaenoyl-CoA + sn-glycerol-3-phosphate -> 1-acylglycerol-3P-6,9,12,15,18-tetraco + CoA in the cytosol. MAR00540, encoded by V3C99_015203 or V3C99_017416. PMID 12573444, 17170135, 17389595.
- (4Z,7Z,10Z,13Z,16Z)-docosapentaenoyl-CoA + sn-glycerol-3-phosphate -> 1-acylglycerol-3P-4,7,10,13,16-docosa + CoA in the cytosol. MAR00541, encoded by V3C99_015203 or V3C99_017416. PMID 12573444, 17170135, 17389595.
- (11Z,14Z)-eicosadienoyl-CoA + sn-glycerol-3-phosphate -> 1-acylglycerol-3P-11,14-eicosa + CoA in the cytosol. MAR00542, encoded by V3C99_015203 or V3C99_017416. PMID 12573444, 17170135, 17389595.
- (13Z,16Z)-docosadienoyl-CoA + sn-glycerol-3-phosphate -> 1-acylglycerol-3P-13,16-docosa + CoA in the cytosol. MAR00543, encoded by V3C99_015203 or V3C99_017416. PMID 12573444, 17170135, 17389595.
- 10,13,16-docosatrienoyl-CoA + sn-glycerol-3-phosphate -> 1-acylglycerol-3P-10,13,16-docosa + CoA in the cytosol. MAR00544, encoded by V3C99_015203 or V3C99_017416. PMID 12573444, 17170135, 17389595.
- 1-acylglycerol-LD-TG1 pool + ATP -> ADP + H+ + 1-acylglycerol-3P pool in the cytosol. ATP:acylglycerol 3-phosphotransferase, encoded by V3C99_013263.
- 1-acylglycerol-3P pool + acyl-CoA pool -> CoA + phosphatidate-LD-TAG pool in the cytosol. acyl-CoA:1-acyl-sn-glycerol-3-phosphate 2-O-acyltransferase, encoded by V3C99_003853 or V3C99_015392 or V3C99_017043 or V3C99_018559. PMID 16620771.
- H2O + phosphatidate-LD-TAG pool -> 1,2-diacylglycerol-LD-TAG pool + Pi in the cytosol. 1,2-diacyl-sn-glycerol 3-phosphate phosphohydrolase, encoded by V3C99_010606 or V3C99_012321 or V3C99_014798. PMID 15258914, 8403799.
- 1-acylglycerol-LD-PC pool + ATP -> ADP + H+ + 1-acylglycerol-3P pool in the cytosol. ATP:acylglycerol 3-phosphotransferase, encoded by V3C99_013263.
- 1-acylglycerol-LD-PE pool + ATP -> ADP + H+ + 1-acylglycerol-3P pool in the cytosol. ATP:acylglycerol 3-phosphotransferase, encoded by V3C99_013263.
- 1-acylglycerol-LD-PS pool + ATP -> ADP + H+ + 1-acylglycerol-3P pool in the cytosol. ATP:acylglycerol 3-phosphotransferase, encoded by V3C99_013263.
- 1-acylglycerol-LD-PI pool + ATP -> ADP + H+ + 1-acylglycerol-3P pool in the cytosol. ATP:acylglycerol 3-phosphotransferase, encoded by V3C99_013263.
- 1-acylglycerol-LD-SM pool + ATP -> ADP + H+ + 1-acylglycerol-3P pool in the cytosol. ATP:acylglycerol 3-phosphotransferase, encoded by V3C99_013263.
- ethanolamine-phosphate + H2O -> acetaldehyde + H+ + NH3 + Pi in the cytosol. ethanolamine-phosphate phosphate-lyase (deaminating, encoded by V3C99_007180. PMID 5498429.
- H2O + PC-LD pool -> 2-lysolecithin pool + H+ + fatty acid pool in the lysosome. phosphatidylcholine 2-acylhydrolase, encoded by V3C99_002843 or V3C99_013268 or V3C99_013269 or V3C99_017598 or V3C99_018498. PMID 11275266, 14744027, 7356635.
- 1-alkyl-2-acylglycerol + CDP-ethanolamine -> 1-alkyl-2-acylglycerophosphoethanolamine + CMP + H+ in the cytosol. CDPethanolamine:1-alkyl-2-acylglycerol ethanolaminephosphotransferase, encoded by V3C99_003914 or V3C99_017086.

Genes: V3C99_000626, V3C99_015227, V3C99_000187, V3C99_001712, V3C99_013685, V3C99_013686, V3C99_016653, V3C99_002843, V3C99_013268, V3C99_013269, V3C99_017598, V3C99_018498, V3C99_015203, V3C99_017416, V3C99_003853, V3C99_015392, V3C99_017043, V3C99_018559, V3C99_010606, V3C99_012321, V3C99_014798, V3C99_013263, V3C99_007180, V3C99_003914, V3C99_017086